One subsystem of EMBL GEMs Streptomyces glauciniger CGMCC 4 1858, a genome-scale metabolic model of Streptomyces glauciniger CGMCC 4 1858: 4 reactions and 4 genes.
The model file names no subsystems; reactions are grouped by the subsystem or pathway that their identifiers have in BiGG, VMH, KEGG or MetaCyc, so a group may be only a fragment of its pathway.

reaction | equation | compartment | EC | gene rule | PMID
Amidase | H2O + Acetamide → Acetate + Ammonium | cytosol | 3.5.1.4 | WP_089223827.1 | -
Choline dehydrogenase | Choline + NAD+ → Betaine aldehyde + H+ + NADH | cytosol | 1.1.1.1 | WP_089223523.1 or WP_089227901.1 or WP_089228702.1 | -
G glutamyltransferase | L-Alanine + Reduced glutathione → Cys-Gly + 5 L Glutamyl L alanine | cytosol | 2.3.2.2 | - | -
NH4OH dissociation | H+ + Ammonium hydroxide ⇌ H2O + Ammonium | cytosol | - | - | -

Genes: WP_089223827.1, WP_089223523.1, WP_089227901.1, WP_089228702.1

Subsystem: Other Amino Acid Metabolism